Pyruvate metabolism in Mycoplasma hominis ATCC 27545
Subsystem of AGORA2 Mycoplasma hominis ATCC 27545, a genome-scale metabolic model of Mycoplasma hominis ATCC 27545, version 2.01. It holds 10 reactions and 6 genes.
Reactions are grouped by the subsystem they have in other AGORA2 strains.

- Acetate + ATP <=> Acetyl phosphate + ADP in the cytoplasm. acetate kinase (EC 2.7.2.1), encoded by MLBD4_RS02235 or MLBD4_RS02235.
- Acetyl-CoA + phosphate <=> Acetyl phosphate + CoA in the cytoplasm. phosphotransacetylase (EC 2.3.1.8), no gene assigned.
- (R)-Acetoin <=> (S)-Acetoin in the cytoplasm. (R)-Acetoin racemase, encoded by MLBD4_RS02835 or MLBD4_RS02835.
- D-Glyceraldehyde + H+ + NADH <=> Glycerol + NAD+ in the cytoplasm. alcohol dehydrogenase (glycerol) (EC 1.1.1.1), encoded by MLBD4_RS00975.
- butanol + NAD+ <=> Butanal + H+ + NADH in the cytoplasm. alcohol dehydrogenase (butanol) (EC 1.1.1.-), encoded by unknown gene and MLBD4_RS00975.
- L-lactate => Acetaldehyde + Formate in the cytoplasm. S lactate acetaldehyde lyase formate forming, encoded by deoC.
- 2 Ferricytochrome c + L-lactate => 2 Ferrocytochrome C + 2 H+ + Pyruvate in the cytoplasm. L-Lactate dehydrogenase, irreversible, encoded by MLBD4_RS02085.
- L-lactate + Ubiquinone-8 => Pyruvate + Ubiquinol-8 in the cytoplasm. L-Lactate dehydrogenase (ubiquinone) (EC 1.1.2.3), encoded by MLBD4_RS02085.
- L-lactate + Menaquinone 8 => Menaquinol 8 + Pyruvate in the cytoplasm. L-Lactate dehydrogenase (menaquinone) (EC 1.1.2.3), encoded by MLBD4_RS02085.
- Acetate + Diphosphate => Acetyl phosphate + phosphate in the cytoplasm. Pyrophosphate:acetate phosphotransferase, encoded by arcC or arcC.

Genes: MLBD4_RS02235, MLBD4_RS02835, MLBD4_RS00975, deoC, MLBD4_RS02085, arcC